# Pantothenate and CoA biosynthesis - Aquila chrysaetos chrysaetos (golden eagle)
KEGG pathway achc00770
Organism: Aquila chrysaetos chrysaetos (golden eagle) (Eukaryotes > Animals > Birds > Accipitriformes)
Genes are placed on KEGG's reference pathway by orthology. The organism may not use every step.
Class: Metabolism > Metabolism of cofactors and vitamins

[Coenzyme A biosynthesis, pantothenate => CoA (module M00120, complete in this genome)]
Step 1: Pantothenate => D-4'-Phosphopantothenate. ATP + Pantothenate <=> ADP + D-4'-Phosphopantothenate (R03018, EC 2.7.1.33). Catalysed by type II pantothenate kinase: PANK3 (115334100), PANK2 (115339507), PANK1 (115348065).
Step 2: D-4'-Phosphopantothenate => (R)-4'-Phosphopantothenoyl-L-cysteine. ATP + D-4'-Phosphopantothenate + L-Cysteine <=> AMP + Diphosphate + (R)-4'-Phosphopantothenoyl-L-cysteine (R04230, EC 6.3.2.51). Catalysed by phosphopantothenate---cysteine ligase (ATP): PPCS (115342427).
Step 3: (R)-4'-Phosphopantothenoyl-L-cysteine => Pantetheine 4'-phosphate. (R)-4'-Phosphopantothenoyl-L-cysteine <=> Pantetheine 4'-phosphate + CO2 (R03269, EC 4.1.1.36). Catalysed by phosphopantothenoylcysteine decarboxylase: PPCDC (115342146).
Step 4: Pantetheine 4'-phosphate <=> Dephospho-CoA. ATP + Pantetheine 4'-phosphate <=> Diphosphate + Dephospho-CoA (R03035, EC 2.7.7.3). Catalysed by phosphopantetheine adenylyltransferase / dephospho-CoA kinase: COASY (115344619).
Step 5: Dephospho-CoA => CoA. ATP + Dephospho-CoA <=> ADP + CoA (R00130, EC 2.7.1.24). Catalysed by phosphopantetheine adenylyltransferase / dephospho-CoA kinase: COASY.

[Pyrimidine degradation, uracil => beta-alanine, thymine => 3-aminoisobutanoate (module M00046, complete in this genome)]
Step 1: Uracil <=> 5,6-Dihydrouracil. 5,6-Dihydrouracil + NADP+ <=> Uracil + NADPH + H+ (R00978, EC 1.3.1.2). Catalysed by dihydropyrimidine dehydrogenase (NADP+): DPYD (115349370).
Step 2: 5,6-Dihydrouracil => 3-Ureidopropionate. 5,6-Dihydrouracil + H2O <=> 3-Ureidopropionate (R02269, EC 3.5.2.2). Catalysed by dihydropyrimidinase: DPYS (115340692).
Step 3: 3-Ureidopropionate => beta-Alanine. 3-Ureidopropionate + H2O <=> beta-Alanine + CO2 + Ammonia (R00905, EC 3.5.1.6). Catalysed by beta-ureidopropionase: UPB1 (115345631).
Step 4: New starting compound: Thymine => (R)-5,6-Dihydrothymine. (R)-5,6-Dihydrothymine + NADP+ <=> Thymine + NADPH + H+ (R01415, EC 1.3.1.2). Catalysed by dihydropyrimidine dehydrogenase (NADP+): DPYD.
Step 5: (R)-5,6-Dihydrothymine => (R)-3-Ureidoisobutyrate. (R)-5,6-Dihydrothymine + H2O <=> (R)-3-Ureidoisobutyrate (R03055, EC 3.5.2.2). Catalysed by dihydropyrimidinase: DPYS.
Step 6: (R)-3-Ureidoisobutyrate => (R)-3-Amino-2-methylpropanoate. (R)-3-Ureidoisobutyrate + H2O <=> (R)-3-Amino-2-methylpropanoate + CO2 + Ammonia (R04666, EC 3.5.1.6). Catalysed by beta-ureidopropionase: UPB1.

[Further reactions]
  L-Valine <=> 3-Methyl-2-oxobutanoic acid. L-Valine + 2-Oxoglutarate <=> 3-Methyl-2-oxobutanoic acid + L-Glutamate (R01214, EC 2.6.1.42). Catalysed by branched-chain amino acid aminotransferase: BCAT1 (115352566).
  L-Aspartate => beta-Alanine. L-Aspartate <=> beta-Alanine + CO2 (R00489, EC 4.1.1.11). Catalysed by sulfinoalanine decarboxylase / aspartate 1-decarboxylase: GADL1 (115339083), CSAD (115351400).
  3-Aminopropanal => beta-Alanine. 3-Aminopropanal + NAD+ + H2O <=> beta-Alanine + NADH + H+ (R00904, EC 1.2.1.3). Catalysed by aldehyde dehydrogenase (NAD+): ALDH2 (115345447), ALDH3A2 (115347572), 115347573.
  Pantetheine 4'-phosphate <=> Dephospho-CoA. Dephospho-CoA + H2O <=> Pantetheine 4'-phosphate + AMP (R03036, EC 3.6.1.9). Catalysed by ectonucleotide pyrophosphatase/phosphodiesterase family member 1/3: 115344745, 115344872.
  CoA + Apo-[acyl-carrier protein] => Acyl-carrier protein + Adenosine 3',5'-bisphosphate. CoA + Apo-[acyl-carrier protein] <=> Adenosine 3',5'-bisphosphate + Acyl-carrier protein (R01625, EC 2.7.8.-). Catalysed by 4'-phosphopantetheinyl transferase: AASDHPPT (115353589).
  Pantetheine => Pantetheine 4'-phosphate. ATP + Pantetheine <=> ADP + Pantetheine 4'-phosphate (R02971, EC 2.7.1.33). Catalysed by type II pantothenate kinase: PANK3, PANK2, PANK1.
  Pantetheine => Pantothenate. Pantetheine + H2O <=> Pantothenate + Cysteamine (R02973, EC 3.5.1.92). Catalysed by pantetheine hydrolase: VNN1 (115344455).
  N-((R)-Pantothenoyl)-L-cysteine => (R)-4'-Phosphopantothenoyl-L-cysteine. ATP + N-((R)-Pantothenoyl)-L-cysteine <=> ADP + (R)-4'-Phosphopantothenoyl-L-cysteine (R04391, EC 2.7.1.33). Catalysed by type II pantothenate kinase: PANK3, PANK2, PANK1.

[Modules complete in this genome]
  Pyrimidine degradation, uracil => beta-alanine, thymine => 3-aminoisobutanoate (M00046)
  Coenzyme A biosynthesis, pantothenate => CoA (M00120)
